O-Antigen nucleotide sugar biosynthesis - Halorhabdus utahensis
KEGG pathway hut00541
Organism: Halorhabdus utahensis (Prokaryotes > Archaea > Methanobacteriota > Halorhabdus)
Derived from the reference map by orthology, which does not show that the pathway is active here.
Only part of this genome's gene assignments is listed here.
Class: Metabolism > Glycan biosynthesis and metabolism

dTDP-L-Rha biosynthesis, Glc-1P => dTDP-L-Rha (module M00793, complete in this genome):
(1) D-Glucose 1-phosphate => dTDP-glucose. dTTP + D-Glucose 1-phosphate <=> Diphosphate + dTDP-glucose (R02328, EC 2.7.7.24). Catalysed by glucose-1-phosphate thymidylyltransferase: Huta_0991, Huta_1048, Huta_1140, Huta_2143, Huta_2710; UDP-N-acetylglucosamine diphosphorylase / glucose-1-phosphate thymidylyltransferase / UDP-N-acetylgalactosamine diphosphorylase / glucosamine-1-phosphate N-acetyltransferase / galactosamine-1-phosphate N-acetyltransferase: Huta_2917.
(2) dTDP-glucose => dTDP-4-oxo-6-deoxy-D-glucose. dTDP-glucose <=> dTDP-4-oxo-6-deoxy-D-glucose + H2O (R06513, EC 4.2.1.46). Catalysed by dTDP-glucose 4,6-dehydratase: Huta_2146.
(3) dTDP-4-oxo-6-deoxy-D-glucose <=> dTDP-4-dehydro-beta-L-rhamnose (R06514, EC 5.1.3.13). Catalysed by dTDP-4-dehydrorhamnose 3,5-epimerase: Huta_2142.
(4) dTDP-4-dehydro-beta-L-rhamnose => dTDP-L-rhamnose. dTDP-L-rhamnose + NADP+ <=> dTDP-4-dehydro-beta-L-rhamnose + NADPH + H+ (R02777, EC 1.1.1.133). Catalysed by dTDP-4-dehydrorhamnose reductase: Huta_2145.

UDP-ManNAcA biosynthesis, UDP-GlcNAc => UDP-ManNAcA (module M01014, complete in this genome):
(1) UDP-N-acetyl-alpha-D-glucosamine <=> UDP-N-acetyl-D-mannosamine (R00420, EC 5.1.3.14). Catalysed by UDP-N-acetylglucosamine 2-epimerase (non-hydrolysing): Huta_1062.
(2) UDP-N-acetyl-D-mannosamine => UDP-N-acetyl-D-mannosaminouronate. UDP-N-acetyl-D-mannosamine + 2 NAD+ + H2O <=> UDP-N-acetyl-D-mannosaminouronate + 2 NADH + 2 H+ (R03317, EC 1.1.1.336). Catalysed by UDP-N-acetyl-D-mannosaminuronic acid dehydrogenase: Huta_1063.

Further reactions:
* UDP-glucose => UDP-glucuronate. UDP-glucose + H2O + 2 NAD+ <=> UDP-glucuronate + 2 NADH + 2 H+ (R00286, EC 1.1.1.22). Catalysed by UDPglucose 6-dehydrogenase: Huta_1141.
* N-Acetyl-alpha-D-glucosamine 1-phosphate => UDP-N-acetyl-alpha-D-glucosamine. UTP + N-Acetyl-alpha-D-glucosamine 1-phosphate <=> Diphosphate + UDP-N-acetyl-alpha-D-glucosamine (R00416, EC 2.7.7.23). Catalysed by UDP-N-acetylglucosamine diphosphorylase / glucose-1-phosphate thymidylyltransferase / UDP-N-acetylgalactosamine diphosphorylase / glucosamine-1-phosphate N-acetyltransferase / galactosamine-1-phosphate N-acetyltransferase: Huta_2917.

Modules complete in this genome:
* dTDP-L-Rha biosynthesis, Glc-1P => dTDP-L-Rha (M00793)
* UDP-ManNAcA biosynthesis, UDP-GlcNAc => UDP-ManNAcA (M01014)
